Carbohydrate-active enzymes of one genome, by CAZy family (JGI protein ids).
Glycoside Hydrolases (GH) in 248 proteins; GlycosylTransferases (GT) in 84 proteins; Polysaccharide Lyases (PL) in 21 proteins; Carbohydrate Esterases (CE) in 29 proteins; Auxiliary Activitys (AA) in 105 proteins; Carbohydrate-Binding Modules (CBM) in 48 proteins

GH1
  50284
  42208
  82648
GH2
  102794
  108512
  105002
  45990
  100917
GH3
  92986
  50719
  105202
  105795
  51361
  50822
  81970
  96987
GH5
  43411
  106224
  38543
  87143
  100714
  89858
  42640
  88361
  39747
  99431
  43343
  82151
  72833
  45832
  106900
  42556
  46923
  49599
  45144
  37655
GH7
  46957
  45243
GH7+CBM1
  91963
GH9
  102743
GH10
  44934
  77978
  96044
  80752
  81497
  93205
  89508
GH11
  106134
  62976
GH12
  46655
  52366
GH13
  50792
  86917
  78690
  95851
  50809
  50872
GH13+CBM20
  80333
GH13+GH133
  45288
GH13+GT5
  95556
GH15
  77343
  52652
  101149
  101148
GH15+CBM20
  46435
GH16
  87306
  91120
  44563
  87957
  97831
  106949
  88404
  41026
  89191
  89876
  87212
  77657
  76382
  80318
  55207
  75187
  42895
  49525
  48761
  48906
  39938
  102624
  97322
  55167
  55383
  86939
  73710
  44448
  96775
  104570
GH17
  38367
  75574
GH18
  47321
  42873
  84016
  42578
  98732
  103492
  47574
  89932
  52004
  89010
  46698
  56951
  98304
  88283
  76849
  87823
  103697
GH18+CBM5
  104926
  38980
GH18+CBM5+CBM5
  51580
  108007
GH20
  46686
  92773
  96689
  89897
  46673
GH23
  47436
GH25
  105483
  80803
GH27
  51576
  53283
  80809
  51498
  53322
GH28
  43014
  88169
  88465
  48236
  101508
GH28+CBM1
  103658
GH30
  91581
GH31
  89707
  111611
  107906
  91395
  95811
  92765
  56860
GH32
  90988
GH35
  105012
  107089
  105017
  105011
GH37
  46638
  96052
GH38
  102888
GH43
  43187
  50138
  105271
  81245
  107528
  43964
GH43+CBM35
  86384
GH43+CBM91
  40544
  45429
GH44
  46353
GH45
  95962
  47331
GH47
  104312
  40293
  106536
  74851
GH51
  42226
GH53
  87610
GH55
  86178
  97916
  86198
GH62
  91754
GH63
  95824
GH71
  51151
  100483
GH72+CBM43
  57031
GH74+CBM1
  87336
GH76
  46148
  45995
GH78
  45635
GH78+GH78
  104231
GH79
  90863
  100205
  81751
  88757
  41552
  106718
  45002
  44980
  55142
  89661
  76573
  81750
  74327
GH85
  89329
GH88
  81267
  92574
GH89
  46326
  91990
GH92
  45867
  105203
  45834
  88000
GH93
  36953
GH95
  98460
GH105
  93058
  46184
GH115
  104559
  104577
GH125
  40503
GH128
  53681
  92626
  97169
  87495
GH131+CBM1
  107328
GH140
  55471
GH152
  102480
  45841
  102494
  102475
  78436
  73951
  48580
GH154
  74558
GH195
  32605
  48936
  34861
GHnc
  50587
  57128
  88860
  94630
  87925
  46636
  87708
GT1
  98928
  41634
  103085
  106569
  103090
  93381
  86259
  88740
  41513
  54937
  103086
  106575
  103089
GT2
  74778
  82103
  92076
  91907
  89698
  49066
  76264
  104995
  93313
  43911
  41153
  47068
  88743
  52332
GT3
  88907
GT4
  50743
  101314
  93345
  87722
GT8
  87437
  39739
  87832
  87178
  80948
  101621
GT15
  101818
  86230
  77892
  101817
  42983
GT17
  38575
GT20
  38498
  92418
  53898
GT21
  39629
GT22
  86986
  87709
  91184
  36944
GT24
  37702
GT31
  39264
GT32
  87808
GT33
  53372
GT35
  49856
  49829
GT39
  48507
  45132
  88585
GT41
  87291
GT48
  100762
  86320
GT49
  102628
GT50
  37858
GT57
  91554
  87693
GT58
  37501
GT66
  88482
GT69
  90514
  82361
  91091
  80131
  52582
GT76
  88882
GT90
  48186
GTnc
  44353
  87438
  105231
  75210
  44594
  101336
PL1
  42428
  52389
PL8
  108426
  96897
  80593
  89521
  89519
  76809
  105236
PL14
  42689
  49672
  92800
  92201
  81656
  92799
PL35
  91218
  87150
  87174
PL38
  48255
  96974
PL42
  46129
CE1
  73889
  105542
CE4
  92940
  104051
  91557
  104050
  57018
  97456
CE8
  96654
  50391
CE9
  103094
CE12
  79183
CE15
  43946
CE16
  47227
  102970
  102976
  102971
  50834
  102975
  49450
CEnc
  95610
  59035
  56056
  99136
  92316
AA1
  44983
  108556
  86504
  89959
  74635
  52844
  100190
  41997
  89958
  108068
  55563
  90621
  52896
AA2
  102104
  76966
  104643
  97902
  96334
  89570
  101634
  92281
  101714
  89552
  90647
  101710
  74604
  104657
  91914
  52210
  98869
  43317
  7581
  101513
  101713
  52093
  96345
  89580
  52123
  74682
AA3
  52184
  107641
  91842
  90882
  95947
  52190
  52028
  46609
  52189
  90876
  76639
  95435
  88473
  104607
  106959
  97279
  89076
  52148
  72806
  91943
  80774
  92664
  38881
  38419
  90385
  93041
AA5
  41142
  57364
  99866
  92663
  89033
  43798
  55119
  54463
  36851
AA6
  92156
AA7
  47765
AA8
  72772
AA8+AA3
  92055
AA9
  81774
  107156
  93166
  102066
  77091
  76580
  55332
  104892
  104904
  2000
  100194
  87908
  88087
  92657
  90195
  54564
  92998
  24625
AA9+CBM1
  99552
  41402
  50573
AA14
  39010
  73606
  96427
  96200
AA16
  74805
CBM1
  103594
  100013
  90199
CBM1+CE1
  42933
  88691
  39508
CBM1+CE15
  98827
CBM1+GH10
  44900
  96047
  73273
CBM1+GH3
  97013
CBM1+GH5
  100976
  47412
CBM1+GH6
  37859
  98671
CBM12
  103603
CBM13
  106631
  55027
CBM18+GH16
  74962
CBM21
  90052
  82672
CBM48
  97081
CBM48+GH13
  87647
CBM50
  106291
  58352
  51136
CBM50+CBM50
  24354
  82892
  82454
  75098
CBMnc
  47225

The entry described above is Epithele typhae CBS 203.58 v1.0 (Epityp1).